Teichoic acid biosynthesis in Halanaerobium kushneri

Class: Cell wall biogenesis. Proteins placed by automatic annotation (unreviewed entries).

Member: N-acetylglucosaminyldiphosphoundecaprenol N-acetyl-beta-D-mannosaminyltransferase (EC 2.4.1.187). Genes: SAMN05421834_12136 (A0A1N7A5W6)
  UDP-N-acetyl-alpha-D-mannosamine + N-acetyl-alpha-D-glucosaminyl-di-trans,octa-cis-undecaprenyl diphosphate = N-acetyl-beta-D-mannosaminyl-(1->4)-N-acetyl-alpha-D-glucosaminyl di-trans,octa-cis-undecaprenyl diphosphate + UDP + H(+) [RHEA:16053]
